Organism: Triticum aestivum
Source: MapMan bin assignment (PLAZA 5.0)

Genes assigned to this bin (6):
LOC123103404 LOC123104175 LOC123111600 LOC123112417 LOC123120969 LOC123121934

MapMan bin: Chromatin organisation > post-translational histone modification > histone lysine methylation > histone methylation reader activities > histone H3K36 methylation reader (EML)
Identifier: 12.3.3.9.2
Parent bin: Chromatin organisation > post-translational histone modification > histone lysine methylation > histone methylation reader activities
